Fructose and mannose metabolism - Francisella opportunistica
KEGG pathway foo00051
Organism: Francisella opportunistica (Prokaryotes > Bacteria > other Gammaproteobacteria > Francisella)
Derived from the reference map by orthology, which does not show that the pathway is active here.
Class: Metabolism > Carbohydrate metabolism

[GDP-Man biosynthesis, Fru-6P => GDP-Man (module M01000, complete in this genome)]
1. D-Fructose 6-phosphate <=> D-Mannose 6-phosphate. D-Mannose 6-phosphate <=> D-Fructose 6-phosphate (R00772, EC 5.3.1.8). Catalysed by mannose-6-phosphate isomerase: CGC45_06975.
2. D-Mannose 6-phosphate <=> D-Mannose 1-phosphate (R01818, EC 5.4.2.8). Catalysed by phosphomannomutase: CGC45_01905.
3. D-Mannose 1-phosphate => GDP-mannose. GTP + D-Mannose 1-phosphate <=> Diphosphate + GDP-mannose (R00885, EC 2.7.7.13). Catalysed by mannose-1-phosphate guanylyltransferase: CGC45_01900.

[GDP-L-Fuc biosynthesis, GDP-Man => GDP-L-Fuc (module M01016, complete in this genome)]
1. GDP-mannose => GDP-4-dehydro-6-deoxy-D-mannose. GDP-mannose <=> GDP-4-dehydro-6-deoxy-D-mannose + H2O (R00888, EC 4.2.1.47). Catalysed by GDPmannose 4,6-dehydratase: gmd (CGC45_03110).
2. GDP-4-dehydro-6-deoxy-D-mannose => GDP-L-fucose. GDP-L-fucose + NADP+ <=> GDP-4-dehydro-6-deoxy-D-mannose + NADPH + H+ (R05692, EC 1.1.1.271). Catalysed by GDP-L-fucose synthase: CGC45_03115.

[Further reactions]
  D-Fructose => D-Fructose 6-phosphate. ATP + D-Fructose <=> ADP + D-Fructose 6-phosphate (R00760, EC 2.7.1.4). Catalysed by fructokinase: CGC45_05945.
  D-Fructose 1,6-bisphosphate => D-Fructose 6-phosphate. D-Fructose 1,6-bisphosphate + H2O <=> D-Fructose 6-phosphate + Orthophosphate (R00762, EC 3.1.3.11). Catalysed by fructose-1,6-bisphosphatase II: glpX (CGC45_07430).
  D-Fructose 1,6-bisphosphate <=> D-Glyceraldehyde 3-phosphate. D-Fructose 1,6-bisphosphate <=> Glycerone phosphate + D-Glyceraldehyde 3-phosphate (R01068, EC 4.1.2.13). Catalysed by fructose-bisphosphate aldolase, class II: CGC45_02320.
  D-Glyceraldehyde 3-phosphate <=> Glycerone phosphate (R01015, EC 5.3.1.1). Catalysed by triosephosphate isomerase (TIM): CGC45_08075.
  D-Fructose 1-phosphate <=> Glycerone phosphate + D-Glyceraldehyde (R02568, EC 4.1.2.13). Catalysed by fructose-bisphosphate aldolase, class II: CGC45_02320.

[Modules complete in this genome]
  GDP-L-Fuc biosynthesis, GDP-Man => GDP-L-Fuc (M01016)
  GDP-Man biosynthesis, Fru-6P => GDP-Man (M01000)
